Spcs3
Organism: Mus musculus (translated from human by orthology)
Evidence: text mining, prediction, high-throughput screens or automatic expansion of pathway diagrams; not curated as such by hand
Identifier: Q6ZWQ7
Protein name: Signal peptidase complex subunit 3

Text-mined or predicted regulation:
1. Transcription factors without a cited paper, each regulates transcription of Spcs3: Brf2 [ReMap, DoRothEA confidence D]; Ctcf, E2f4, Egr1, Ets1, Fos, Foxa1, Foxp1, Gata2, Gata3, Prdm14, Sox2, Spi1 [PAZAR, DoRothEA confidence D]; Stat1 [ARACNe-GTEx, PAZAR, DoRothEA confidence D]